Organism: Streptomyces harbinensis. Proteins placed by automatic annotation (unreviewed entries).

Member: glycine hydroxymethyltransferase (EC 2.1.2.1). Genes: glyA (SAMN05444716_109151, A0A1I6VSE3), glyA (SAMN05444716_11254, A0A1I6W3C9)
  (6R)-5,10-methylene-5,6,7,8-tetrahydrofolate + glycine + H2O = (6S)-5,6,7,8-tetrahydrofolate + L-serine [RHEA:15481]
Member: methylenetetrahydrofolate reductase (NADH) (EC 1.5.1.54); methylenetetrahydrofolate reductase [NAD(P)H] (EC 1.5.1.20). Genes: SAMN05444716_103443 (A0A1I6RUN4)
  (6S)-5-methyl-5,6,7,8-tetrahydrofolate + NAD(+) = (6R)-5,10-methylene-5,6,7,8-tetrahydrofolate + NADH + H(+) [RHEA:19821]
Member: methylenetetrahydrofolate dehydrogenase (NADP(+)) (EC 1.5.1.5); methenyltetrahydrofolate cyclohydrolase (EC 3.5.4.9). Genes: folD (SAMN05444716_1015, A0A1I6NSZ5)
  (6R)-5,10-methylene-5,6,7,8-tetrahydrofolate + NADP(+) = (6R)-5,10-methenyltetrahydrofolate + NADPH [RHEA:22812]
  (6R)-5,10-methenyltetrahydrofolate + H2O = (6R)-10-formyltetrahydrofolate + H(+) [RHEA:23700]
Member: methenyltetrahydrofolate cyclohydrolase (EC 3.5.4.9); methylenetetrahydrofolate dehydrogenase (NADP(+)) (EC 1.5.1.5). Genes: folD (SAMN05444716_107151, A0A1I6V7G9)
  (6R)-5,10-methenyltetrahydrofolate + H2O = (6R)-10-formyltetrahydrofolate + H(+) [RHEA:23700]
  (6R)-5,10-methylene-5,6,7,8-tetrahydrofolate + NADP(+) = (6R)-5,10-methenyltetrahydrofolate + NADPH [RHEA:22812]

Pathway: tetrahydrofolate interconversion (one-carbon metabolism) in Streptomyces harbinensis.
